# DNA replication - Uruburuella suis
KEGG pathway usu03030
Organism: Uruburuella suis (Prokaryotes > Bacteria > Betaproteobacteria > Uruburuella)
The steps and any description are KEGG's general ones. This genome's genes are matched to them by orthology.
Class: Genetic Information Processing > Replication and repair

## Genes
- LVJ78_03275: 3'-5' exonuclease [K02342; EC 2.7.7.7]
- dnaQ (LVJ78_07510): DNA polymerase III subunit epsilon [K02342; EC 2.7.7.7]
- LVJ78_09145: 3'-5' exonuclease [K02342; EC 2.7.7.7]
- dnaE (LVJ78_00705): DNA polymerase III subunit alpha [K02337; EC 2.7.7.7]
- dnaX (LVJ78_05805): DNA polymerase III subunit gamma/tau [K02343; EC 2.7.7.7]
- LVJ78_07610: DNA polymerase III subunit delta' [K02341; EC 2.7.7.7]
- holA (LVJ78_09330): DNA polymerase III subunit delta [K02340; EC 2.7.7.7]
- LVJ78_04360: DNA polymerase III subunit chi [K02339; EC 2.7.7.7]
- dnaN (LVJ78_02175): DNA polymerase III subunit beta [K02338; EC 2.7.7.7]
- dnaB (LVJ78_05545): replicative DNA helicase [K02314; EC 5.6.2.3]
- dnaG (LVJ78_09645): DNA primase [K02316; EC 2.7.7.101]
- LVJ78_08240: single-stranded DNA-binding protein [K03111]
- rnhA (LVJ78_09455): ribonuclease HI [K03469; EC 3.1.26.4]
- rnhB (LVJ78_01495): ribonuclease HII [K03470; EC 3.1.26.4]
- polA (LVJ78_00325): DNA polymerase I [K02335; EC 2.7.7.7]
- ligA (LVJ78_02735): NAD-dependent DNA ligase LigA [K01972; EC 6.5.1.2]
